Base excision repair - Gordonia terrae
KEGG pathway gta03410
Organism: Gordonia terrae (Prokaryotes > Bacteria > Actinomycetota > Gordonia)
Projected from a reference pathway through KEGG orthologs, so not all of it need apply to this organism.
Class: Genetic Information Processing > Replication and repair

[Genes]
  BCM27_02915: endonuclease III [K10773; EC 3.2.2.-, 4.2.99.18]
  BCM27_16505: uracil-DNA glycosylase [K03648; EC 3.2.2.27]
  BCM27_05325: adenine glycosylase [K03575; EC 3.2.2.31]
  BCM27_07075: 3-methyladenine DNA glycosylase [K03652; EC 3.2.2.21]
  BCM27_07205: DNA lyase [K10563; EC 3.2.2.23, 4.2.99.18]
  BCM27_10755: DNA-formamidopyrimidine glycosylase [K10563; EC 3.2.2.23, 4.2.99.18]
  BCM27_09295: DNA glycosylase [K05522; EC 3.2.2.-, 4.2.99.18]
  BCM27_10580: DNA glycosylase [K05522; EC 3.2.2.-, 4.2.99.18]
  BCM27_17380: DNA-3-methyladenine glycosylase [K13529; EC 3.2.2.21]
  BCM27_21145: 3-methyladenine DNA glycosylase [K01246; EC 3.2.2.20]
  BCM27_14105: mismatch-specific DNA-glycosylase [K03649; EC 3.2.2.28]
  BCM27_02355: uracil-DNA glycosylase [K21929; EC 3.2.2.27]
  BCM27_01870: exodeoxyribonuclease III [K01142; EC 3.1.11.2]
  BCM27_03370: exodeoxyribonuclease III [K01142; EC 3.1.11.2]
  BCM27_09140: exodeoxyribonuclease III [K01142; EC 3.1.11.2]
  BCM27_19700: exodeoxyribonuclease III [K01142; EC 3.1.11.2]
  BCM27_22905: deoxyribonuclease IV [K01151; EC 3.1.21.2]
  BCM27_14610: DNA polymerase I [K02335; EC 2.7.7.7]
  BCM27_16750: DNA ligase (NAD(+)) LigA [K01972; EC 6.5.1.2]
